Carbapenem biosynthesis - Microbacterium aurantiacum
KEGG pathway mcw00332
Organism: Microbacterium aurantiacum (Prokaryotes > Bacteria > Actinomycetota > Microbacterium)
The steps and any description are KEGG's general ones. This genome's genes are matched to them by orthology.
Only part of this genome's gene assignments is listed here.
Class: Metabolism > Biosynthesis of other secondary metabolites

Carbapenems are broad-spectrum beta-lactam antibiotics, which are often considered as the antibiotics of last resort. A naturally occurring carbapenem, thienamycin, was first discovered in Streptomyces cattleya. This diagram shows how a simple carbapenem, carbapenem-3-carboxylate, is synthesized from malonyl-CoA and pyrroline-5-carboxylate. For structurally complex carbapenems, such as thienamycin, olivanic acid, epi-thienamycin and carbapenems of the OA-6129 group, uncertainty remains about the mechanism and timing for the inversion of the C-5 carbapenam bridgehead, the desaturation of the C-2/C-3 bond and the attachment of the C-2 and C-6 side chains.

Reactions
* L-Glutamate => L-Glutamyl 5-phosphate. ATP + L-Glutamate <=> ADP + L-Glutamyl 5-phosphate (R00239, EC 2.7.2.11). Catalysed by glutamate 5-kinase: A8L33_10970.
* L-Glutamyl 5-phosphate => L-Glutamate 5-semialdehyde. L-Glutamate 5-semialdehyde + Orthophosphate + NADP+ <=> L-Glutamyl 5-phosphate + NADPH + H+ (R03313, EC 1.2.1.41). Catalysed by glutamate-5-semialdehyde dehydrogenase: A8L33_10965.
